One subsystem of Gut microbiome atlas model msp_1582, a genome-scale metabolic model of unclassified Butyricimonas (metagenomic species pangenome msp_1582): 6 reactions.
The model file names no subsystems; reactions are grouped by the subsystem or pathway that their identifiers have in BiGG, VMH, KEGG or MetaCyc, so a group may be only a fragment of its pathway.

1. 5alpha-pregnane-3,20-dione:NADP+ 5-oxidoreductase, EC 1.3.1.30
   NADPH + H+ + Progesterone => NADP + 5alpha-Pregnane-3,20-dione  (cytosol)

2. Cortolone:NAD+ oxidoreductase, EC 1.1.1.53
   NADH + H+ + Urocortisone => NAD + Cortolone  (cytosol)

3. Cortol:NAD+ oxidoreductase, EC 1.1.1.53
   NADH + H+ + Urocortisol => NAD + Cortol  (cytosol)

4. 3alpha,20alpha,21-Trihydroxy-5beta-pregnane-11-one:NAD+, EC 1.1.1.53
   NADH + H+ + 5beta-Pregnane-3alpha,21-diol-11,20-dione => NAD + 3alpha,20alpha,21-Trihydroxy-5beta-pregnane-11-one  (cytosol)

5. Pregnanediol:NAD+ oxidoreductase, EC 1.1.1.53
   NADH + H+ + 3alpha-Hydroxy-5beta-pregnane-20-one => NAD + Diol  (cytosol)

6. 5alpha-Dihydrodeoxycorticosterone:NADP+ 5-oxidoreductase, EC 1.3.1.30
   NADPH + H+ + DOC <=> NADP + Allopregnane-21-ol-3,20-dione  (cytosol)

Subsystem: Steroid hormone biosynthesis